2775496.3 (emmamglass/ProbioticsAndWomensHealth): Carbon fixation pathways in prokaryotes
Organism: Mycobacterium senriense
4 reactions and 8 genes.
The model file names no subsystems; reactions are grouped by the subsystem or pathway that their identifiers have in BiGG, VMH, KEGG or MetaCyc, so a group may be only a fragment of its pathway.
Gene identifiers with a prefix, such as cau:Caur_0178, appear to be sequence matches in KEGG and can belong to other species.

1. Succinyl-Coa:Malate Coa-Transferase, EC 2.8.3.-, 2.8.3.22
   Succinyl-CoA + L-Malate <=> Malyl-CoA + Succinate  (cytosol)
   Genes: cau:Caur_0178 or rca:Rcas_0910

2. Propanoyl-Coa:Nadp+ 2-Oxidoreductase, Nucleus, EC 1.3.1.-, 1.3.1.84
   NADP + Propionyl-CoA <=> NADPH + H+ + Acrylyl-CoA  (cytosol)
   Genes: mit:OCO_38720 or sur:STAUR_8160

3. Mesaconyl-Coa C1,C4-Coa-Mutase, EC 2.8.3.-, 5.4.1.3
   Mesaconyl-CoA <=> (E)-3-carboxybut-2-enoyl-CoA  (cytosol)
   Genes: mpa:MAP_2406c

4. (3S)-citramalyl-CoA hydro-lyase (mesaconyl-C4-CoA-forming), EC 4.2.1.153
   (E)-3-carboxybut-2-enoyl-CoA + H2O <=> L-Citramalyl-CoA  (cytosol)
   Genes: mid:MIP_00232 or mva:Mvan_0531 or spha:D3Y57_02185

Genes: mid:MIP_00232, mva:Mvan_0531, spha:D3Y57_02185, cau:Caur_0178, rca:Rcas_0910, mit:OCO_38720, sur:STAUR_8160, mpa:MAP_2406c